Lipoprotein biosynthesis (diacylglyceryl transfer) in Yersinia thracica

Class: Protein modification. Proteins placed by automatic annotation (unreviewed entries).

Member: phosphatidylglycerol--prolipoprotein diacylglyceryl transferase (EC 2.5.1.145). Genes: lgt (ERS008472_01917, A0A0T9PRN9)
  L-cysteinyl-[prolipoprotein] + a 1,2-diacyl-sn-glycero-3-phospho-(1'-sn-glycerol) = an S-1,2-diacyl-sn-glyceryl-L-cysteinyl-[prolipoprotein] + sn-glycerol 1-phosphate + H(+) [RHEA:56712]
